EMBL GEMs Pseudomonas fulva 12 X: Aromatic Compounds Degradation, B Ketoadipate pathway
Organism: Pseudomonas fulva 12 X
22 reactions and 21 genes.
The model file names no subsystems; reactions are grouped by the subsystem or pathway that their identifiers have in BiGG, VMH, KEGG or MetaCyc, so a group may be only a fragment of its pathway.

- ATP + Coenzyme A + Trans 4 Hydroxycinnamate -> AMP + Diphosphate + P coumaroyl CoA C30H38N7O18P3S1 in the cytosol. 4-Coumarate:Coa Ligase (AMP-Forming) (EC 6.2.1.12), encoded by WP_013793120.1.
- H2O + P coumaroyl CoA C30H38N7O18P3S1 -> Acetyl-CoA + 4-Hydroxybenzaldehyde in the cytosol. Enoyl CoA hydratasealdolase, encoded by WP_013793122.1.
- 4-Hydroxybenzoate + H+ + Nicotinamide adenine dinucleotide phosphate - reduced + O2 -> H2O + Nicotinamide adenine dinucleotide phosphate + 3,4-Dihydroxybenzoate in the cytosol. 4 hydroxybenzoate NADPHoxygen oxidoreductase  3 hydroxylating (EC 1.14.13.33), encoded by WP_013793133.1.
- O2 + 3,4-Dihydroxybenzoate -> 2 H+ + Cis,cis-Butadiene-1,2,4-tricarboxylate in the cytosol. Protocatechuate 3 4 dioxygenase (EC 1.13.11.3), encoded by WP_013791872.1 and WP_013791873.1.
- H+ + Cis,cis-Butadiene-1,2,4-tricarboxylate -> 4-Carboxymuconolactone in the cytosol. MUCCY kt (EC 5.5.1.2), encoded by WP_013791141.1.
- H+ + 4-Carboxymuconolactone -> CO2 + 5-Oxo-4,5-dihydrofuran-2-acetate in the cytosol. 4CMLCL kt (EC 4.1.1.44), encoded by WP_013791143.1.
- Mucolactone <-> 5-Oxo-4,5-dihydrofuran-2-acetate in the cytosol. Mucolactone isomerase (EC 5.3.3.4), encoded by WP_013791134.1.
- H2O + 5-Oxo-4,5-dihydrofuran-2-acetate -> H+ + 3-Oxoadipate in the cytosol. 3-oxoadipate enol-lactone hydrolase (EC 3.1.1.24), encoded by WP_013789228.1 or WP_013791142.1.
- H+ + Nicotinamide adenine dinucleotide - reduced + O2 + Benzoate -> Nicotinamide adenine dinucleotide + Cis-1,2-Dihydroxycyclohexa-3,5-diene-1-carboxylate in the cytosol. Benzoate 1,2-dioxygenase (EC 1.14.12.10), encoded by (WP_013791126.1 and WP_013791127.1) or (WP_013791125.1 and WP_013791126.1 and WP_013791127.1).
- Nicotinamide adenine dinucleotide + Cis-1,2-Dihydroxycyclohexa-3,5-diene-1-carboxylate -> CO2 + Nicotinamide adenine dinucleotide - reduced + Catechol in the cytosol. 1,2-dihydrodihydroxybenzoate dehydrogenase (EC 1.3.1.25), encoded by WP_013791128.1.
- O2 + Catechol -> 2 H+ + Cis,cis-Muconate in the cytosol. Catechol 1,2-dioxygenase; (EC 1.13.11.1), encoded by WP_013791135.1.
- H+ + Cis,cis-Muconate <-> Mucolactone in the cytosol. Muconate cycloisomerase (EC 5.5.1.1), encoded by WP_013791133.1.
- ATP + Coenzyme A + 3,4-Dihydroxy-trans-cinnamate -> AMP + Diphosphate + Caffeoyl-CoA in the cytosol. Feruloyl coenzyme A synthetase  AMP forming (EC 6.2.1.12), encoded by WP_013793120.1.
- H2O + Caffeoyl-CoA -> Acetyl-CoA + 3,4-dihydroxybenzaldehyde in the cytosol. Enoyl CoA hydratasealdolase, encoded by WP_013793122.1.
- H2O + Nicotinamide adenine dinucleotide + 3,4-dihydroxybenzaldehyde -> 2 H+ + Nicotinamide adenine dinucleotide - reduced + 3,4-Dihydroxybenzoate in the cytosol. VNDH 3, encoded by WP_013793121.1.
- Nicotinamide adenine dinucleotide + Coniferol -> H+ + Nicotinamide adenine dinucleotide - reduced + Coniferyl aldehyde in the cytosol. Coniferyl alcohol dehydrogenase, no gene assigned.
- H2O + Nicotinamide adenine dinucleotide + Coniferyl aldehyde -> 2 H+ + Nicotinamide adenine dinucleotide - reduced + Ferulate in the cytosol. Coniferyl aldehyde dehydrogenase (EC 1.2.1.68), encoded by WP_013789300.1.
- ATP + Coenzyme A + Ferulate -> AMP + Diphosphate + Feruloyl-CoA in the cytosol. Feruloyl coenzyme A synthetase  AMP forming (EC 6.2.1.34), encoded by WP_013793120.1.
- H2O + Feruloyl-CoA -> Acetyl-CoA + Vanillin in the cytosol. Enoyl coa hydratasealdolase (EC 4.1.2.41), encoded by WP_013793122.1.
- H2O + Nicotinamide adenine dinucleotide + Vanillin -> 2 H+ + Nicotinamide adenine dinucleotide - reduced + Vanillate in the cytosol. VanillinNAD oxidoreductase (EC 1.2.1.67), encoded by WP_013793121.1.
- H+ + Nicotinamide adenine dinucleotide - reduced + O2 + Vanillate -> Formaldehyde + H2O + Nicotinamide adenine dinucleotide + 3,4-Dihydroxybenzoate in the cytosol. Vanillateoxygen oxidoreductase  demethylating (EC 1.14.13.82), encoded by WP_013793127.1 and WP_041706610.1.
- 3-Dehydroshikimate -> H2O + 3,4-Dihydroxybenzoate in the cytosol. Dehydroshikimate dehydratase (EC 4.2.1.118), encoded by WP_013791701.1.